Clusters of the STRING functional association network
Organism: Roseomonas rosea
Each line gives the genes, then the name.

SHI40683.1 (Glycogen operon protein); SHI40717.1 (Starch phosphorylase); SHI46094.1 (Hypothetical protein); glgC (Glucose-1-phosphate adenylyltransferase); glgA (Starch synthase); SHI58023.1 (Starch phosphorylase); SHI71737.1 (Glucoamylase (glucan-1,4-alpha-glucosidase), GH15 family); SHJ29371.1 (Glycogen operon protein); SHJ56892.1 (Trehalose 6-phosphate phosphatase); SHJ56922.1 (Trehalose 6-phosphate synthase); SHJ81007.1 (Maltooligosyl trehalose synthase); SHJ81031.1 (4-alpha-glucanotransferase); SHJ81064.1 (Maltooligosyltrehalose trehalohydrolase); SHJ81098.1 (Glycogen operon protein); glgB (1,4-alpha-glucan branching enzyme); SHJ81152.1 (Maltose alpha-D-glucosyltransferase/ alpha-amylase); glgE (Alpha-1,4-glucan:maltose-1-phosphate maltosyltransferase); SHK19647.1 (Hypothetical protein); SHK19671.1 (Glycosyltransferase involved in cell wall bisynthesis); SHK19702.1 (Glycogen debranching enzyme (alpha-1,6-glucosidase)); SHK32879.1 (Starch phosphorylase); SHK32907.1 (Glycogen operon protein); SHK44560.1 (Glucoamylase) -> Starch and sucrose metabolism
SHI40683.1 (Glycogen operon protein); SHI40717.1 (Starch phosphorylase); glgC (Glucose-1-phosphate adenylyltransferase); glgA (Starch synthase); SHI58023.1 (Starch phosphorylase); SHI71737.1 (Glucoamylase (glucan-1,4-alpha-glucosidase), GH15 family); SHJ29371.1 (Glycogen operon protein); SHJ56892.1 (Trehalose 6-phosphate phosphatase); SHJ56922.1 (Trehalose 6-phosphate synthase); SHJ81007.1 (Maltooligosyl trehalose synthase); SHJ81031.1 (4-alpha-glucanotransferase); SHJ81064.1 (Maltooligosyltrehalose trehalohydrolase); SHJ81098.1 (Glycogen operon protein); glgB (1,4-alpha-glucan branching enzyme); SHJ81152.1 (Maltose alpha-D-glucosyltransferase/ alpha-amylase); glgE (Alpha-1,4-glucan:maltose-1-phosphate maltosyltransferase); SHK32879.1 (Starch phosphorylase); SHK32907.1 (Glycogen operon protein) -> Glycosyl hydrolase, family 13, catalytic domain, and Carbohydrate phosphorylase
glgC (Glucose-1-phosphate adenylyltransferase); glgA (Starch synthase); SHI58023.1 (Starch phosphorylase); SHJ29371.1 (Glycogen operon protein); SHJ81007.1 (Maltooligosyl trehalose synthase); SHJ81031.1 (4-alpha-glucanotransferase); SHJ81064.1 (Maltooligosyltrehalose trehalohydrolase); SHJ81098.1 (Glycogen operon protein); glgB (1,4-alpha-glucan branching enzyme); SHJ81152.1 (Maltose alpha-D-glucosyltransferase/ alpha-amylase); glgE (Alpha-1,4-glucan:maltose-1-phosphate maltosyltransferase) -> Glycosyl hydrolase, family 13, catalytic domain, and Glycogen biosynthesis
SHJ81007.1 (Maltooligosyl trehalose synthase); SHJ81031.1 (4-alpha-glucanotransferase); SHJ81064.1 (Maltooligosyltrehalose trehalohydrolase); SHJ81098.1 (Glycogen operon protein); SHJ81152.1 (Maltose alpha-D-glucosyltransferase/ alpha-amylase); glgE (Alpha-1,4-glucan:maltose-1-phosphate maltosyltransferase) -> Glycosyl hydrolase, family 13, catalytic domain
SHI54317.1 (Galactose mutarotase); SHI88735.1 (Hypothetical protein); SHJ95896.1 (MFS transporter, PPP family, 3-phenylpropionic acid transporter); SHJ95998.1 (Protein of unknown function); SHK04466.1 (Haloacid dehalogenase superfamily, subfamily IA, variant 3 with third ) -> Mixed, incl. Aldose 1-epimerase, and Nucleoside transport
SHJ41635.1 (Hypothetical protein); SHJ41666.1 (Putative Mg2+ transporter-C (MgtC) family protein); SHK16262.1 (Hypothetical protein); SHK16290.1 (Hypothetical protein); SHK16376.1 (Hypothetical protein); SHK21854.1 (Mg2+-importing ATPase) -> Mixed, incl. Magnesium ion transport, and Photosynthesis, light reaction
SHI36437.1 (Hypothetical protein); SHI36467.1 (Spore maturation protein CgeB); SHI36505.1 (Spore maturation protein CgeB); SHI36611.1 (dTDP-L-rhamnose 4-epimerase); SHI36645.1 (CDP-paratose 2-epimerase); SHI36679.1 (Glycosyltransferase involved in cell wall bisynthesis); SHI36715.1 (Spore maturation protein CgeB); SHI36749.1 (tRNA (mo5U34)-methyltransferase); SHI36781.1 (Beta-xylosidase); SHI36816.1 (Threonine dehydrogenase); SHI36849.1 (Predicted dehydrogenase); SHI39837.1 (Ferritin-like metal-binding protein YciE); SHI69375.1 (Mannan endo-1,4-beta-mannosidase); SHI69411.1 (Ferritin-like metal-binding protein YciE); SHI69442.1 (Ferritin-like metal-binding protein YciE); SHI69487.1 (Mn-containing catalase); SHI69517.1 (Glycosyl transferases group 1); SHI69551.1 (UDP-galactopyranose mutase); SHI69580.1 (Hypothetical protein); SHI69616.1 (cAMP-binding domain of CRP or a regulatory subunit of cAMP-dependent p); SHI73667.1 (Short-chain dehydrogenase); SHI73698.1 (Threonine dehydrogenase); SHI73733.1 (NAD(P)-dependent dehydrogenase, short-chain alcohol dehydrogenase fami); SHI73764.1 (Hypothetical protein); SHI73794.1 (Acetyltransferase (GNAT) domain-containing protein); SHI73828.1 (Tripartite-type tricarboxylate transporter, receptor component TctC); SHJ57146.1 (Hypothetical protein); SHJ81789.1 (Mn-containing catalase (includes spore coat protein CotJC)); SHK04278.1 (Methyltransferase domain-containing protein); SHK04307.1 (Acetyltransferase involved in cellulose biosynthesis, CelD/BcsL family); SHK04337.1 (Glycosyltransferase involved in cell wall bisynthesis); SHK04361.1 (N-acetylglucosaminyl deacetylase, LmbE family); SHK04388.1 (tRNA (mo5U34)-methyltransferase); SHK04417.1 (dTDP-glucose pyrophosphorylase); SHK04437.1 (Spore maturation protein CgeB); SHK07209.1 (Glycosyltransferase involved in cell wall bisynthesis); SHK07246.1 (Beta-glucosidase/6-phospho-beta- glucosidase/beta-galactosidase); SHK07276.1 (Hypothetical protein); SHK40059.1 (Hypothetical protein) -> Mixed, incl. Ferritin-like, and Spore wall
SHI36437.1 (Hypothetical protein); SHI36467.1 (Spore maturation protein CgeB); SHI36505.1 (Spore maturation protein CgeB); SHI36611.1 (dTDP-L-rhamnose 4-epimerase); SHI36645.1 (CDP-paratose 2-epimerase); SHI36679.1 (Glycosyltransferase involved in cell wall bisynthesis); SHI36715.1 (Spore maturation protein CgeB); SHI36749.1 (tRNA (mo5U34)-methyltransferase); SHI36781.1 (Beta-xylosidase); SHI36816.1 (Threonine dehydrogenase); SHI36849.1 (Predicted dehydrogenase); SHJ57146.1 (Hypothetical protein); SHK04278.1 (Methyltransferase domain-containing protein); SHK04307.1 (Acetyltransferase involved in cellulose biosynthesis, CelD/BcsL family); SHK04337.1 (Glycosyltransferase involved in cell wall bisynthesis); SHK04361.1 (N-acetylglucosaminyl deacetylase, LmbE family); SHK04388.1 (tRNA (mo5U34)-methyltransferase); SHK04417.1 (dTDP-glucose pyrophosphorylase); SHK04437.1 (Spore maturation protein CgeB) -> Mixed, incl. Spore wall, and Methyltransferase, Rta_06860 family
SHI36437.1 (Hypothetical protein); SHI36467.1 (Spore maturation protein CgeB); SHI36505.1 (Spore maturation protein CgeB); SHI36611.1 (dTDP-L-rhamnose 4-epimerase); SHI36645.1 (CDP-paratose 2-epimerase); SHI36679.1 (Glycosyltransferase involved in cell wall bisynthesis); SHI36715.1 (Spore maturation protein CgeB); SHI36749.1 (tRNA (mo5U34)-methyltransferase); SHI36781.1 (Beta-xylosidase); SHI36816.1 (Threonine dehydrogenase); SHI36849.1 (Predicted dehydrogenase) -> Mixed, incl. Spore wall, and RmlD substrate binding domain
SHI36611.1 (dTDP-L-rhamnose 4-epimerase); SHI36645.1 (CDP-paratose 2-epimerase); SHI36679.1 (Glycosyltransferase involved in cell wall bisynthesis); SHI36715.1 (Spore maturation protein CgeB); SHI36749.1 (tRNA (mo5U34)-methyltransferase); SHI36781.1 (Beta-xylosidase) -> Mixed, incl. RmlD substrate binding domain, and Methyltransferase, Rta_06860 family
SHK04307.1 (Acetyltransferase involved in cellulose biosynthesis, CelD/BcsL family); SHK04337.1 (Glycosyltransferase involved in cell wall bisynthesis); SHK04361.1 (N-acetylglucosaminyl deacetylase, LmbE family); SHK04388.1 (tRNA (mo5U34)-methyltransferase); SHK04417.1 (dTDP-glucose pyrophosphorylase); SHK04437.1 (Spore maturation protein CgeB) -> Mixed, incl. Nucleotidyl transferase, and Methyltransferase, Rta_06860 family
SHI39837.1 (Ferritin-like metal-binding protein YciE); SHI69375.1 (Mannan endo-1,4-beta-mannosidase); SHI69411.1 (Ferritin-like metal-binding protein YciE); SHI69442.1 (Ferritin-like metal-binding protein YciE); SHI69487.1 (Mn-containing catalase); SHI69517.1 (Glycosyl transferases group 1); SHI69551.1 (UDP-galactopyranose mutase); SHI69580.1 (Hypothetical protein); SHI69616.1 (cAMP-binding domain of CRP or a regulatory subunit of cAMP-dependent p); SHI73667.1 (Short-chain dehydrogenase); SHI73698.1 (Threonine dehydrogenase); SHI73733.1 (NAD(P)-dependent dehydrogenase, short-chain alcohol dehydrogenase fami); SHI73764.1 (Hypothetical protein); SHJ81789.1 (Mn-containing catalase (includes spore coat protein CotJC)); SHK07209.1 (Glycosyltransferase involved in cell wall bisynthesis); SHK07246.1 (Beta-glucosidase/6-phospho-beta- glucosidase/beta-galactosidase); SHK07276.1 (Hypothetical protein); SHK40059.1 (Hypothetical protein) -> Mixed, incl. Ferritin-like, and Glycoside hydrolase superfamily
SHI39837.1 (Ferritin-like metal-binding protein YciE); SHI69375.1 (Mannan endo-1,4-beta-mannosidase); SHI69411.1 (Ferritin-like metal-binding protein YciE); SHI69442.1 (Ferritin-like metal-binding protein YciE); SHI69487.1 (Mn-containing catalase); SHI69517.1 (Glycosyl transferases group 1); SHI69551.1 (UDP-galactopyranose mutase); SHI69580.1 (Hypothetical protein); SHI69616.1 (cAMP-binding domain of CRP or a regulatory subunit of cAMP-dependent p); SHJ81789.1 (Mn-containing catalase (includes spore coat protein CotJC)); SHK07209.1 (Glycosyltransferase involved in cell wall bisynthesis); SHK07246.1 (Beta-glucosidase/6-phospho-beta- glucosidase/beta-galactosidase); SHK07276.1 (Hypothetical protein) -> Ferritin-like, and Glycoside hydrolase superfamily
SHI69375.1 (Mannan endo-1,4-beta-mannosidase); SHI69517.1 (Glycosyl transferases group 1); SHI69551.1 (UDP-galactopyranose mutase); SHI69580.1 (Hypothetical protein); SHI69616.1 (cAMP-binding domain of CRP or a regulatory subunit of cAMP-dependent p) -> Bacterial regulatory proteins, crp family, and Glycoside hydrolase superfamily
SHI39837.1 (Ferritin-like metal-binding protein YciE); SHI69411.1 (Ferritin-like metal-binding protein YciE); SHI69442.1 (Ferritin-like metal-binding protein YciE); SHI69487.1 (Mn-containing catalase); SHJ81789.1 (Mn-containing catalase (includes spore coat protein CotJC)) -> Domain of unknown function (DUF892), and Manganese catalase
SHI73667.1 (Short-chain dehydrogenase); SHI73698.1 (Threonine dehydrogenase); SHI73733.1 (NAD(P)-dependent dehydrogenase, short-chain alcohol dehydrogenase fami); SHI73764.1 (Hypothetical protein); SHK40059.1 (Hypothetical protein) -> Mixed, incl. Ethanol oxidation, and Glucose 1-dehydrogenase (NADP+) activity
gpt (Xanthine phosphoribosyltransferase); SHI98467.1 (Adenosine deaminase); mtnP (5'-methylthioadenosine phosphorylase); guaB (IMP dehydrogenase); guaA (GMP synthase (glutamine-hydrolysing)); SHK00999.1 (XTP/dITP diphosphohydrolase); apt (Adenine phosphoribosyltransferase); SHK35651.1 (5'-nucleotidase) -> Purine salvage, and GMP biosynthesis
SHI90097.1 (Hypothetical protein); SHI90144.1 (Glycosyltransferase involved in cell wall bisynthesis); SHI90174.1 (Hypothetical protein); SHI90201.1 (Glycosyltransferase involved in cell wall bisynthesis); SHI90266.1 (Hypothetical protein); SHI90288.1 (Lysophospholipase L1) -> Mixed, incl. SGNH hydrolase-type esterase domain, and Glycosyl transferases group 1
SHJ13564.1 (Acetyltransferase (GNAT) domain-containing protein); SHJ13592.1 (dTDP-4-amino-4,6-dideoxygalactose transaminase); SHJ13622.1 (Hypothetical protein); SHJ13647.1 (Dehydrogenase (flavoprotein)); SHJ13674.1 (2-polyprenyl-3-methyl-5-hydroxy-6-metoxy-1, 4-benzoquinol methylase); SHJ13706.1 (Predicted naringenin-chalcone synthase); SHJ13827.1 (Drug resistance transporter, EmrB/QacA subfamily); SHJ13848.1 (Hypothetical protein); SHK01650.1 (Tripartite-type tricarboxylate transporter, receptor component TctC); SHK01683.1 (Hypothetical protein); SHK01728.1 (D-amino-acid dehydrogenase); SHK01792.1 (Tripartite-type tricarboxylate transporter, receptor component TctC); SHK01940.1 (Putative flippase GtrA (transmembrane translocase of bactoprenol-linke); SHK01969.1 (UDP-galactopyranose mutase); SHK01994.1 (Nucleoside-diphosphate-sugar epimerase); SHK02024.1 (Hypothetical protein); SHK02063.1 (FAD/FMN-containing dehydrogenase); SHK02091.1 (4-hydroxybenzoate polyprenyltransferase); SHK02116.1 (Hypothetical protein); SHK47040.1 (Hypothetical protein); SHK47068.1 (Zn-dependent peptidase ImmA, M78 family); SHK47079.1 (ISXO2-like transposase domain-containing protein); SHK47118.1 (ISXO2-like transposase domain-containing protein); SHK47140.1 (dGTPase) -> Mostly uncharacterized, incl. DDE transposase sub-family, and Asp/Glu racemase
SHJ13564.1 (Acetyltransferase (GNAT) domain-containing protein); SHJ13592.1 (dTDP-4-amino-4,6-dideoxygalactose transaminase); SHJ13622.1 (Hypothetical protein); SHJ13647.1 (Dehydrogenase (flavoprotein)); SHJ13674.1 (2-polyprenyl-3-methyl-5-hydroxy-6-metoxy-1, 4-benzoquinol methylase); SHJ13706.1 (Predicted naringenin-chalcone synthase); SHJ13827.1 (Drug resistance transporter, EmrB/QacA subfamily); SHJ13848.1 (Hypothetical protein); SHK01650.1 (Tripartite-type tricarboxylate transporter, receptor component TctC); SHK01683.1 (Hypothetical protein); SHK01728.1 (D-amino-acid dehydrogenase); SHK01792.1 (Tripartite-type tricarboxylate transporter, receptor component TctC); SHK01940.1 (Putative flippase GtrA (transmembrane translocase of bactoprenol-linke); SHK01969.1 (UDP-galactopyranose mutase); SHK01994.1 (Nucleoside-diphosphate-sugar epimerase); SHK02024.1 (Hypothetical protein); SHK02063.1 (FAD/FMN-containing dehydrogenase); SHK02091.1 (4-hydroxybenzoate polyprenyltransferase); SHK02116.1 (Hypothetical protein) -> Mostly uncharacterized, incl. Asp/Glu racemase, and Vacuolar membrane
SHJ13706.1 (Predicted naringenin-chalcone synthase); SHK01650.1 (Tripartite-type tricarboxylate transporter, receptor component TctC); SHK01683.1 (Hypothetical protein); SHK01728.1 (D-amino-acid dehydrogenase); SHK01792.1 (Tripartite-type tricarboxylate transporter, receptor component TctC); SHK01940.1 (Putative flippase GtrA (transmembrane translocase of bactoprenol-linke); SHK01969.1 (UDP-galactopyranose mutase); SHK01994.1 (Nucleoside-diphosphate-sugar epimerase); SHK02024.1 (Hypothetical protein); SHK02063.1 (FAD/FMN-containing dehydrogenase); SHK02091.1 (4-hydroxybenzoate polyprenyltransferase); SHK02116.1 (Hypothetical protein) -> Mostly uncharacterized, incl. Asp/Glu racemase, and Vacuolar membrane
SHK01940.1 (Putative flippase GtrA (transmembrane translocase of bactoprenol-linke); SHK01969.1 (UDP-galactopyranose mutase); SHK01994.1 (Nucleoside-diphosphate-sugar epimerase); SHK02024.1 (Hypothetical protein); SHK02063.1 (FAD/FMN-containing dehydrogenase); SHK02091.1 (4-hydroxybenzoate polyprenyltransferase) -> Mixed, incl. Prenyltransferase, and GtrA-like protein
SHJ13564.1 (Acetyltransferase (GNAT) domain-containing protein); SHJ13592.1 (dTDP-4-amino-4,6-dideoxygalactose transaminase); SHJ13622.1 (Hypothetical protein); SHJ13647.1 (Dehydrogenase (flavoprotein)); SHJ13674.1 (2-polyprenyl-3-methyl-5-hydroxy-6-metoxy-1, 4-benzoquinol methylase) -> Mixed, incl. Methyltransferase domain, and O antigen metabolic process
SHK47040.1 (Hypothetical protein); SHK47068.1 (Zn-dependent peptidase ImmA, M78 family); SHK47079.1 (ISXO2-like transposase domain-containing protein); SHK47118.1 (ISXO2-like transposase domain-containing protein); SHK47140.1 (dGTPase) -> DDE transposase sub-family, and dNTP triphosphohydrolase
phnW (2-aminoethylphosphonate-pyruvate transaminase); SHJ01033.1 (Uncharacterized conserved protein, contains Zn-finger domain); SHJ01067.1 (Predicted PurR-regulated permease PerM); SHJ15411.1 (Predicted arabinose efflux permease, MFS family); SHJ15438.1 (PRC-barrel domain-containing protein); SHJ20830.1 (Tripartite-type tricarboxylate transporter, receptor component TctC); SHJ20869.1 (NIPSNAP protein); SHJ52301.1 (Predicted arabinose efflux permease, MFS family); SHJ59402.1 (Dihydroflavonol-4-reductase); SHJ59436.1 (Hopene-associated glycosyltransferase HpnB); SHJ59467.1 (Squalene-hopene/tetraprenyl-beta-curcumene cyclase); SHJ59506.1 (Hopanoid-associated phosphorylase); SHJ59537.1 (Hopanoid biosynthesis associated radical SAM protein HpnH); SHJ59602.1 (Hypothetical protein); SHJ59635.1 (CDP-alcohol phosphatidyltransferase); phnW-2 (2-aminoethylphosphonate-pyruvate transaminase); SHJ59701.1 (Putative membrane protein); SHJ59762.1 (Phosphoenolpyruvate phosphomutase); SHJ59795.1 (Choline kinase); SHJ85294.1 (Hypothetical protein); SHK03469.1 (Hypothetical protein); SHK03555.1 (Predicted PurR-regulated permease PerM); SHK07377.1 (Predicted arabinose efflux permease, MFS family); SHK13915.1 (Predicted PurR-regulated permease PerM); SHK30275.1 (Fusaric acid resistance protein-like); SHK30296.1 (N-acyl-D-amino-acid deacylase); SHK34737.1 (ATP-binding cassette, subfamily B); SHK34776.1 (Glycosyltransferase involved in cell wall bisynthesis); SHK42374.1 (Uncharacterized conserved protein YjbJ, UPF0337 family) -> Mostly uncharacterized, incl. AI-2E family transporter, and 2-aminoethylphosphonate--pyruvate transaminase
phnW (2-aminoethylphosphonate-pyruvate transaminase); SHJ01033.1 (Uncharacterized conserved protein, contains Zn-finger domain); SHJ01067.1 (Predicted PurR-regulated permease PerM); SHJ15411.1 (Predicted arabinose efflux permease, MFS family); SHJ15438.1 (PRC-barrel domain-containing protein); SHJ52301.1 (Predicted arabinose efflux permease, MFS family); SHJ59402.1 (Dihydroflavonol-4-reductase); SHJ59436.1 (Hopene-associated glycosyltransferase HpnB); SHJ59467.1 (Squalene-hopene/tetraprenyl-beta-curcumene cyclase); SHJ59506.1 (Hopanoid-associated phosphorylase); SHJ59537.1 (Hopanoid biosynthesis associated radical SAM protein HpnH); SHJ59602.1 (Hypothetical protein); SHJ59635.1 (CDP-alcohol phosphatidyltransferase); phnW-2 (2-aminoethylphosphonate-pyruvate transaminase); SHJ59701.1 (Putative membrane protein); SHJ59762.1 (Phosphoenolpyruvate phosphomutase); SHJ59795.1 (Choline kinase); SHJ85294.1 (Hypothetical protein); SHK07377.1 (Predicted arabinose efflux permease, MFS family); SHK13915.1 (Predicted PurR-regulated permease PerM); SHK34737.1 (ATP-binding cassette, subfamily B); SHK34776.1 (Glycosyltransferase involved in cell wall bisynthesis); SHK42374.1 (Uncharacterized conserved protein YjbJ, UPF0337 family) -> Mostly uncharacterized, incl. 2-aminoethylphosphonate--pyruvate transaminase, and AI-2E family transporter
phnW (2-aminoethylphosphonate-pyruvate transaminase); SHJ59402.1 (Dihydroflavonol-4-reductase); SHJ59436.1 (Hopene-associated glycosyltransferase HpnB); SHJ59467.1 (Squalene-hopene/tetraprenyl-beta-curcumene cyclase); SHJ59506.1 (Hopanoid-associated phosphorylase); SHJ59537.1 (Hopanoid biosynthesis associated radical SAM protein HpnH); SHJ59602.1 (Hypothetical protein); SHJ59635.1 (CDP-alcohol phosphatidyltransferase); phnW-2 (2-aminoethylphosphonate-pyruvate transaminase); SHJ59701.1 (Putative membrane protein); SHJ59762.1 (Phosphoenolpyruvate phosphomutase); SHJ59795.1 (Choline kinase); SHJ85294.1 (Hypothetical protein) -> Mixed, incl. 2-aminoethylphosphonate--pyruvate transaminase, and MobA-like NTP transferase
SHJ59402.1 (Dihydroflavonol-4-reductase); SHJ59436.1 (Hopene-associated glycosyltransferase HpnB); SHJ59467.1 (Squalene-hopene/tetraprenyl-beta-curcumene cyclase); SHJ59506.1 (Hopanoid-associated phosphorylase); SHJ59537.1 (Hopanoid biosynthesis associated radical SAM protein HpnH); SHJ85294.1 (Hypothetical protein) -> Mixed, incl. NmrA-like family, and Sterol-sensing domain
phnW (2-aminoethylphosphonate-pyruvate transaminase); SHJ59635.1 (CDP-alcohol phosphatidyltransferase); phnW-2 (2-aminoethylphosphonate-pyruvate transaminase); SHJ59701.1 (Putative membrane protein); SHJ59762.1 (Phosphoenolpyruvate phosphomutase); SHJ59795.1 (Choline kinase) -> 2-aminoethylphosphonate--pyruvate transaminase, and MobA-like NTP transferase
SHJ15411.1 (Predicted arabinose efflux permease, MFS family); SHJ15438.1 (PRC-barrel domain-containing protein); SHJ52301.1 (Predicted arabinose efflux permease, MFS family); SHK07377.1 (Predicted arabinose efflux permease, MFS family); SHK13915.1 (Predicted PurR-regulated permease PerM); SHK34737.1 (ATP-binding cassette, subfamily B); SHK34776.1 (Glycosyltransferase involved in cell wall bisynthesis); SHK42374.1 (Uncharacterized conserved protein YjbJ, UPF0337 family) -> Mixed, incl. CsbD-like, and Sugar (and other) transporter
SHI72428.1 (Splicing factor 3A subunit 2); SHI72463.1 (Hypothetical protein); SHI72493.1 (Membrane protein DedA, SNARE-associated domain); SHJ47145.1 (Tripartite-type tricarboxylate transporter, receptor component TctC); SHJ47178.1 (Dolichyl-phosphate-mannose-protein mannosyltransferase); SHJ47218.1 (Dolichol-phosphate mannosyltransferase); SHJ47253.1 (Hypothetical protein); SHJ51369.1 (Hypothetical protein); SHJ51395.1 (Tetratricopeptide (TPR) repeat); SHJ80604.1 (Hypothetical protein); SHJ80655.1 (Dolichol-phosphate mannosyltransferase); SHJ80730.1 (TldD protein); SHJ80754.1 (Hypothetical protein); SHJ80765.1 (N-acetylglutamate synthase, GNAT family); SHJ80793.1 (TRAP-type C4-dicarboxylate transport system, substrate-binding protein); SHJ98390.1 (PmbA protein); SHK09027.1 (Glycosyltransferase involved in cell wall bisynthesis); SHK09054.1 (Ubiquinone/menaquinone biosynthesis C-methylase UbiE); SHK09077.1 (Hypothetical protein); SHK09107.1 (Ribbon-helix-helix domain-containing protein); SHK09164.1 (D-serine deaminase, pyridoxal phosphate-dependent); SHK09185.1 (Catechol 2,3-dioxygenase); SHK09218.1 (Enamine deaminase RidA, house cleaning of reactive enamine intermediat); SHK09242.1 (TPR repeat-containing protein) -> Mixed, incl. Glycosylation, and PmbA/TldA metallopeptidase domain 1
SHI72428.1 (Splicing factor 3A subunit 2); SHI72463.1 (Hypothetical protein); SHI72493.1 (Membrane protein DedA, SNARE-associated domain); SHJ47145.1 (Tripartite-type tricarboxylate transporter, receptor component TctC); SHJ47178.1 (Dolichyl-phosphate-mannose-protein mannosyltransferase); SHJ47218.1 (Dolichol-phosphate mannosyltransferase); SHJ47253.1 (Hypothetical protein); SHJ80604.1 (Hypothetical protein); SHJ80655.1 (Dolichol-phosphate mannosyltransferase); SHJ80730.1 (TldD protein); SHJ80754.1 (Hypothetical protein); SHJ80765.1 (N-acetylglutamate synthase, GNAT family); SHJ80793.1 (TRAP-type C4-dicarboxylate transport system, substrate-binding protein); SHJ98390.1 (PmbA protein) -> Mixed, incl. Mannosylation, and PmbA/TldA metallopeptidase domain 1
SHI72463.1 (Hypothetical protein); SHJ47145.1 (Tripartite-type tricarboxylate transporter, receptor component TctC); SHJ47178.1 (Dolichyl-phosphate-mannose-protein mannosyltransferase); SHJ47218.1 (Dolichol-phosphate mannosyltransferase); SHJ47253.1 (Hypothetical protein); SHJ80655.1 (Dolichol-phosphate mannosyltransferase) -> Mannosylation, and Sulfite exporter TauE/SafE
SHJ80730.1 (TldD protein); SHJ80754.1 (Hypothetical protein); SHJ80765.1 (N-acetylglutamate synthase, GNAT family); SHJ80793.1 (TRAP-type C4-dicarboxylate transport system, substrate-binding protein); SHJ98390.1 (PmbA protein) -> PmbA/TldA metallopeptidase domain 1, and Sulfite exporter TauE/SafE
SHK09027.1 (Glycosyltransferase involved in cell wall bisynthesis); SHK09054.1 (Ubiquinone/menaquinone biosynthesis C-methylase UbiE); SHK09077.1 (Hypothetical protein); SHK09107.1 (Ribbon-helix-helix domain-containing protein); SHK09164.1 (D-serine deaminase, pyridoxal phosphate-dependent); SHK09185.1 (Catechol 2,3-dioxygenase); SHK09218.1 (Enamine deaminase RidA, house cleaning of reactive enamine intermediat) -> Mixed, incl. Glycosylation, and D-serine dehydratase-like domain
SHI38133.1 (Selenocysteine lyase/Cysteine desulfurase); SHI43982.1 (Methyltransferase domain-containing protein); SHI44017.1 (Methyltransferase domain-containing protein); SHI44051.1 (Glycosyltransferase involved in cell wall bisynthesis); SHI52817.1 (Crotonobetainyl-CoA:carnitine CoA-transferase CaiB); SHI52886.1 (PA domain-containing protein); SHI52925.1 (Tripartite-type tricarboxylate transporter, receptor component TctC); SHI61843.1 (Lysophospholipase L1); SHI61882.1 (Protein of unknown function); htpX (Heat shock protein HtpX); SHI61955.1 (2-haloacid dehalogenase); SHJ00644.1 (Hypothetical protein); SHJ00682.1 (MFS transporter, DHA1 family, bicyclomycin/chloramphenicol resistance ); SHJ05963.1 (Predicted arabinose efflux permease, MFS family); SHJ07288.1 (Putative effector of murein hydrolase LrgA, UPF0299 family); SHJ07317.1 (TIGR00659 family protein); SHJ07368.1 (phosphatidylethanolamine/phosphatidyl-N- methylethanolamine N-methyltr); SHJ16104.1 (CDP-diacylglycerol--glycerol-3-phosphate 3-phosphatidyltransferase); SHJ30604.1 (Phosphatidylserine/phosphatidylglycerophosphate/ cardiolipin synthase); SHJ30629.1 (Metal-dependent hydrolase, endonuclease/exonuclease/phosphatase family); SHJ30658.1 (Short-chain dehydrogenase); SHJ35738.1 (Soluble lytic murein transglycosylase); SHJ35774.1 (Pimeloyl-ACP methyl ester carboxylesterase); SHJ35803.1 (Phosphatidylglycerophosphatase A); SHJ39113.1 (Crotonobetainyl-CoA:carnitine CoA-transferase CaiB); SHJ61828.1 (Hypothetical protein); SHJ61860.1 (Metal-dependent hydrolase, endonuclease/exonuclease/phosphatase family); SHJ64488.1 (EamA domain-containing membrane protein RarD); SHJ80630.1 (Uncharacterized membrane protein YdjX, TVP38/TMEM64 family, SNARE-asso); SHJ81344.1 (CDP-diacylglycerol--glycerol-3-phosphate 3-phosphatidyltransferase); SHJ81497.1 (Phosphatidylserine/phosphatidylglycerophosphate/ cardiolipin synthase); SHJ81525.1 (Metal-dependent hydrolase, endonuclease/exonuclease/phosphatase family); SHJ81548.1 (Uncharacterized protein YjlB); SHJ84346.1 (EamA-like transporter family protein); SHJ84398.1 (HAD-superfamily class IIA hydrolase, TIGR01459); SHJ84427.1 (MFS transporter, DHA1 family, bicyclomycin/chloramphenicol resistance ); SHJ94514.1 (phosphatidylethanolamine/phosphatidyl-N- methylethanolamine N-methyltr); SHJ95584.1 (Hypothetical protein); SHJ95726.1 (Diacylglycerol kinase family enzyme); SHJ95753.1 (3',5'-cyclic AMP phosphodiesterase CpdA); SHJ96099.1 (Hypothetical protein); SHJ96159.1 (Crotonobetainyl-CoA:carnitine CoA-transferase CaiB); SHJ99628.1 (Permease of the drug/metabolite transporter (DMT) superfamily); SHK01331.1 (Hypothetical protein); SHK01357.1 (Uncharacterized domain 1-containing protein); SHK01378.1 (Multidrug resistance protein, MATE family); SHK01400.1 (Choline/glycine/proline betaine transport protein); SHK01431.1 (Predicted arabinose efflux permease, MFS family); SHK01459.1 (Lysophospholipase, alpha-beta hydrolase superfamily); SHK01487.1 (Ureidoglycolate lyase); SHK10772.1 (IstB-like ATP binding protein); SHK10805.1 (PLD-like domain-containing protein); SHK10856.1 (Crotonobetainyl-CoA:carnitine CoA-transferase CaiB); SHK10887.1 (Tripartite-type tricarboxylate transporter, receptor component TctC); SHK24569.1 (CDP-diacylglycerol---serine O-phosphatidyltransferase); psd (Phosphatidylserine decarboxylase); SHK44227.1 (NTE family protein); SHK44254.1 (Hypothetical protein) -> Mixed, incl. Glycerophospholipid metabolism, and Oxalate metabolic process
